Organism: Pedobacter cryoconitis. Proteins placed by automatic annotation (unreviewed entries).

Sub-pathway: 1-deoxy-D-xylulose 5-phosphate from D-glyceraldehyde 3-phosphate and pyruvate
Step 1 of 1: 1-deoxy-D-xylulose-5-phosphate synthase (EC 2.2.1.7). Genes: dxs (AY601_4576, A0A127VJD2)
  D-glyceraldehyde 3-phosphate + pyruvate + H(+) = 1-deoxy-D-xylulose 5-phosphate + CO2 [RHEA:12605]

Pathway: 1-deoxy-D-xylulose 5-phosphate biosynthesis (metabolic intermediate biosynthesis) in Pedobacter cryoconitis.
